Phenylalanine, tyrosine and tryptophan biosynthesis - Malaciobacter molluscorum
KEGG pathway amol00400
Organism: Malaciobacter molluscorum (Prokaryotes > Bacteria > Campylobacterota > Malaciobacter)
Derived from the reference map by orthology, which does not show that the pathway is active here.
Class: Metabolism > Amino acid metabolism

Shikimate pathway, phosphoenolpyruvate + erythrose-4P => chorismate (module M00022, complete in this genome)
1. Phosphoenolpyruvate + D-Erythrose 4-phosphate => 2-Dehydro-3-deoxy-D-arabino-heptonate 7-phosphate. Phosphoenolpyruvate + D-Erythrose 4-phosphate + H2O <=> 2-Dehydro-3-deoxy-D-arabino-heptonate 7-phosphate + Orthophosphate (R01826, EC 2.5.1.54). Catalysed by 3-deoxy-7-phosphoheptulonate synthase: aroG (AMOL_2474).
2. 2-Dehydro-3-deoxy-D-arabino-heptonate 7-phosphate => 3-Dehydroquinate. 2-Dehydro-3-deoxy-D-arabino-heptonate 7-phosphate <=> 3-Dehydroquinate + Orthophosphate (R03083, EC 4.2.3.4). Catalysed by 3-dehydroquinate synthase: aroB (AMOL_1254).
3. 3-Dehydroquinate <=> 3-Dehydroshikimate. 3-Dehydroquinate <=> 3-Dehydroshikimate + H2O (R03084, EC 4.2.1.10). Catalysed by 3-dehydroquinate dehydratase II: aroD (AMOL_0530).
4. 3-Dehydroshikimate <=> Shikimate. Shikimate + NADP+ <=> 3-Dehydroshikimate + NADPH + H+ (R02413, EC 1.1.1.25). Catalysed by shikimate dehydrogenase: aroE (AMOL_1568).
5. Shikimate => Shikimate 3-phosphate. ATP + Shikimate <=> ADP + Shikimate 3-phosphate (R02412, EC 2.7.1.71). Catalysed by shikimate kinase: aroK (AMOL_0430).
6. Shikimate 3-phosphate <=> 5-O-(1-Carboxyvinyl)-3-phosphoshikimate. Phosphoenolpyruvate + Shikimate 3-phosphate <=> Orthophosphate + 5-O-(1-Carboxyvinyl)-3-phosphoshikimate (R03460, EC 2.5.1.19). Catalysed by 3-phosphoshikimate 1-carboxyvinyltransferase: aroA (AMOL_0327).
7. 5-O-(1-Carboxyvinyl)-3-phosphoshikimate => Chorismate. 5-O-(1-Carboxyvinyl)-3-phosphoshikimate <=> Chorismate + Orthophosphate (R01714, EC 4.2.3.5). Catalysed by chorismate synthase: aroC (AMOL_2035).

Tryptophan biosynthesis, chorismate => tryptophan (module M00023, complete in this genome)
1. Chorismate => Anthranilate. Chorismate + Ammonia <=> Anthranilate + Pyruvate + H2O (R00985, EC 4.1.3.27). Catalysed by anthranilate synthase component I: trpE (AMOL_0757); anthranilate synthase component II: trpG (AMOL_2343). Alternatively: Chorismate + L-Glutamine <=> Anthranilate + Pyruvate + L-Glutamate (R00986, EC 4.1.3.27). Catalysed by anthranilate synthase component I: trpE; anthranilate synthase component II: trpG.
2. Anthranilate <=> N-(5-Phospho-D-ribosyl)anthranilate. N-(5-Phospho-D-ribosyl)anthranilate + Diphosphate <=> Anthranilate + 5-Phospho-alpha-D-ribose 1-diphosphate (R01073, EC 2.4.2.18). Catalysed by anthranilate phosphoribosyltransferase: trpD (AMOL_1388).
3. N-(5-Phospho-D-ribosyl)anthranilate <=> 1-(2-Carboxyphenylamino)-1-deoxy-D-ribulose 5-phosphate (R03509, EC 5.3.1.24). Catalysed by phosphoribosylanthranilate isomerase: trpF (AMOL_1872).
4. 1-(2-Carboxyphenylamino)-1-deoxy-D-ribulose 5-phosphate <=> Indoleglycerol phosphate. 1-(2-Carboxyphenylamino)-1-deoxy-D-ribulose 5-phosphate <=> Indoleglycerol phosphate + CO2 + H2O (R03508, EC 4.1.1.48). Catalysed by indole-3-glycerol phosphate synthase: trpC (AMOL_1861).
5. Indoleglycerol phosphate <=> L-Tryptophan. L-Serine + Indoleglycerol phosphate <=> L-Tryptophan + D-Glyceraldehyde 3-phosphate + H2O (R02722, EC 4.2.1.20). Catalysed by tryptophan synthase alpha chain: trpA (AMOL_2143); tryptophan synthase beta chain: trpB1 (AMOL_0775), trpB2 (AMOL_1369).

Tyrosine biosynthesis, chorismate => HPP => tyrosine (module M00025, partly present)
1. Chorismate <=> Prephenate (R01715, EC 5.4.99.5). Catalysed by chorismate mutase / prephenate dehydratase: pheA (AMOL_0267).
2. Prephenate <=> 3-(4-Hydroxyphenyl)pyruvate. Prephenate + NAD+ <=> 3-(4-Hydroxyphenyl)pyruvate + CO2 + NADH + H+ (R01728, EC 1.3.1.12). Catalysed by prephenate dehydrogenase: tyrA (AMOL_1448).
3. 3-(4-Hydroxyphenyl)pyruvate <=> L-Tyrosine. L-Tyrosine + 2-Oxoglutarate <=> 3-(4-Hydroxyphenyl)pyruvate + L-Glutamate (R00734, EC 2.6.1.1, 2.6.1.9). Catalysed by aspartate aminotransferase: aspB (AMOL_1777); histidinol-phosphate aminotransferase: hisC (AMOL_0268).

Further reactions
* Prephenate => Phenylpyruvate. Prephenate <=> Phenylpyruvate + H2O + CO2 (R01373, EC 4.2.1.51). Catalysed by chorismate mutase / prephenate dehydratase: pheA.
* Phenylpyruvate <=> L-Phenylalanine. L-Phenylalanine + 2-Oxoglutarate <=> Phenylpyruvate + L-Glutamate (R00694, EC 2.6.1.1, 2.6.1.9). Catalysed by aspartate aminotransferase: aspB; histidinol-phosphate aminotransferase: hisC.
* L-Arogenate => L-Phenylalanine. L-Arogenate <=> L-Phenylalanine + H2O + CO2 (R00691, EC 4.2.1.51). Catalysed by chorismate mutase / prephenate dehydratase: pheA.
* Indoleglycerol phosphate <=> Indole. Indoleglycerol phosphate <=> Indole + D-Glyceraldehyde 3-phosphate (R02340, EC 4.2.1.20). Catalysed by tryptophan synthase alpha chain: trpA; tryptophan synthase beta chain: trpB1, trpB2.
* Indole => L-Tryptophan. L-Serine + Indole <=> L-Tryptophan + H2O (R00674, EC 4.2.1.20). Catalysed by tryptophan synthase alpha chain: trpA; tryptophan synthase beta chain: trpB1, trpB2.

Modules complete in this genome
* Shikimate pathway, phosphoenolpyruvate + erythrose-4P => chorismate (M00022)
* Tryptophan biosynthesis, chorismate => tryptophan (M00023)
